# Valine, leucine and isoleucine degradation - Bacillus aerius
KEGG pathway baei00280
Organism: Bacillus aerius (Prokaryotes > Bacteria > Bacilli > Bacillus)
The steps and any description are KEGG's general ones. This genome's genes are matched to them by orthology.
Class: Metabolism > Amino acid metabolism

## Leucine degradation, leucine => acetoacetate + acetyl-CoA (module M00036, partly present)
(1) L-Leucine <=> 4-Methyl-2-oxopentanoate. L-Leucine + 2-Oxoglutarate <=> 4-Methyl-2-oxopentanoate + L-Glutamate (R01090, EC 2.6.1.42). Catalysed by branched-chain amino acid aminotransferase: RE735_01775, ilvE (RE735_07125).
(2) 4-Methyl-2-oxopentanoate + Enzyme N6-(lipoyl)lysine => [Dihydrolipoyllysine-residue (2-methylpropanoyl)transferase] S-(3-methylbutanoyl)dihydrolipoyllysine. 4-Methyl-2-oxopentanoate + Thiamin diphosphate <=> 3-Methyl-1-hydroxybutyl-ThPP + CO2 (R07601, EC 1.2.4.4). Catalysed by 2-oxoisovalerate dehydrogenase E1 component subunit alpha: RE735_08980; 2-oxoisovalerate dehydrogenase E1 component subunit beta: RE735_08985. Then: 3-Methyl-1-hydroxybutyl-ThPP + Enzyme N6-(lipoyl)lysine <=> [Dihydrolipoyllysine-residue (2-methylpropanoyl)transferase] S-(3-methylbutanoyl)dihydrolipoyllysine + Thiamin diphosphate (R07602, EC 1.2.4.4). Catalysed by 2-oxoisovalerate dehydrogenase E1 component subunit alpha: RE735_08980; 2-oxoisovalerate dehydrogenase E1 component subunit beta: RE735_08985.
(3) [Dihydrolipoyllysine-residue (2-methylpropanoyl)transferase] S-(3-methylbutanoyl)dihydrolipoyllysine => 3-Methylbutanoyl-CoA + Enzyme N6-(dihydrolipoyl)lysine. 3-Methylbutanoyl-CoA + Enzyme N6-(dihydrolipoyl)lysine <=> CoA + [Dihydrolipoyllysine-residue (2-methylpropanoyl)transferase] S-(3-methylbutanoyl)dihydrolipoyllysine (R04097, EC 2.3.1.168). Catalysed by 2-oxoisovalerate dehydrogenase E2 component (dihydrolipoyl transacylase): RE735_08990.
(4) Enzyme N6-(dihydrolipoyl)lysine => Enzyme N6-(lipoyl)lysine. Enzyme N6-(dihydrolipoyl)lysine + NAD+ <=> Enzyme N6-(lipoyl)lysine + NADH + H+ (R07618, EC 1.8.1.4). Catalysed by dihydrolipoyl dehydrogenase: lpdA (RE735_08975), lpdA (RE735_12555), lpdA (RE735_13475).
(5) From the product of step 3: 3-Methylbutanoyl-CoA => 3-Methylcrotonyl-CoA. Reaction R04095. No gene is listed for this step.
(6) 3-Methylcrotonyl-CoA => 3-Methylglutaconyl-CoA. Reaction R04138. No gene is listed for this step.
(7) 3-Methylglutaconyl-CoA <=> (S)-3-Hydroxy-3-methylglutaryl-CoA. Reaction R02085. No gene is listed for this step.
(8) (S)-3-Hydroxy-3-methylglutaryl-CoA => Acetoacetate. (S)-3-Hydroxy-3-methylglutaryl-CoA <=> Acetyl-CoA + Acetoacetate (R01360, EC 4.1.3.4). Catalysed by hydroxymethylglutaryl-CoA lyase: RE735_10730.

## Further reactions
- (S)-Methylmalonyl-CoA <=> (R)-Methylmalonyl-CoA. (R)-Methylmalonyl-CoA <=> (S)-Methylmalonyl-CoA (R02765, EC 5.1.99.1). Catalysed by methylmalonyl-CoA/ethylmalonyl-CoA epimerase: RE735_09040.
- L-Leucine <=> 4-Methyl-2-oxopentanoate. L-Leucine + H2O + NAD+ <=> 4-Methyl-2-oxopentanoate + Ammonia + NADH + H+ (R01088, EC 1.4.1.9). Catalysed by leucine dehydrogenase: bcd (RE735_08965).
- 3-Methyl-2-oxobutanoic acid + Thiamin diphosphate => 2-Methyl-1-hydroxypropyl-ThPP. 3-Methyl-2-oxobutanoic acid + Thiamin diphosphate <=> 2-Methyl-1-hydroxypropyl-ThPP + CO2 (R07599, EC 1.2.4.4). Catalysed by 2-oxoisovalerate dehydrogenase E1 component subunit alpha: RE735_08980; 2-oxoisovalerate dehydrogenase E1 component subunit beta: RE735_08985.
- 2-Methyl-1-hydroxypropyl-ThPP + Enzyme N6-(lipoyl)lysine <=> [Dihydrolipoyllysine-residue (2-methylpropanoyl)transferase] S-(2-methylpropanoyl)dihydrolipoyllysine + Thiamin diphosphate (R07600, EC 1.2.4.4). Catalysed by 2-oxoisovalerate dehydrogenase E1 component subunit alpha: RE735_08980; 2-oxoisovalerate dehydrogenase E1 component subunit beta: RE735_08985.
- (S)-3-Methyl-2-oxopentanoic acid + Thiamin diphosphate => 2-Methyl-1-hydroxybutyl-ThPP. (S)-3-Methyl-2-oxopentanoic acid + Thiamin diphosphate <=> 2-Methyl-1-hydroxybutyl-ThPP + CO2 (R07603, EC 1.2.4.4). Catalysed by 2-oxoisovalerate dehydrogenase E1 component subunit alpha: RE735_08980; 2-oxoisovalerate dehydrogenase E1 component subunit beta: RE735_08985.
- Enzyme N6-(lipoyl)lysine + 2-Methyl-1-hydroxybutyl-ThPP => [Dihydrolipoyllysine-residue (2-methylpropanoyl)transferase] S-(2-methylbutanoyl)dihydrolipoyllysine + Thiamin diphosphate. 2-Methyl-1-hydroxybutyl-ThPP + Enzyme N6-(lipoyl)lysine <=> [Dihydrolipoyllysine-residue (2-methylpropanoyl)transferase] S-(2-methylbutanoyl)dihydrolipoyllysine + Thiamin diphosphate (R07604, EC 1.2.4.4). Catalysed by 2-oxoisovalerate dehydrogenase E1 component subunit alpha: RE735_08980; 2-oxoisovalerate dehydrogenase E1 component subunit beta: RE735_08985.
- [Dihydrolipoyllysine-residue (2-methylpropanoyl)transferase] S-(2-methylbutanoyl)dihydrolipoyllysine => (S)-2-Methylbutanoyl-CoA + Enzyme N6-(dihydrolipoyl)lysine. (S)-2-Methylbutanoyl-CoA + Enzyme N6-(dihydrolipoyl)lysine <=> CoA + [Dihydrolipoyllysine-residue (2-methylpropanoyl)transferase] S-(2-methylbutanoyl)dihydrolipoyllysine (R03174, EC 2.3.1.168). Catalysed by 2-oxoisovalerate dehydrogenase E2 component (dihydrolipoyl transacylase): RE735_08990.
- (S)-2-Methylbutanoyl-CoA => 2-Methylbut-2-enoyl-CoA. (S)-2-Methylbutanoyl-CoA + Acceptor <=> 2-Methylbut-2-enoyl-CoA + Reduced acceptor (R03172, EC 1.3.8.1). Catalysed by butyryl-CoA dehydrogenase: RE735_02415.
- 2-Methylacetoacetyl-CoA => Propanoyl-CoA + Acetyl-CoA. Propanoyl-CoA + Acetyl-CoA <=> CoA + 2-Methylacetoacetyl-CoA (R00927, EC 2.3.1.16). Catalysed by acetyl-CoA acyltransferase: RE735_04240.
- Acetyl-CoA <=> Acetoacetyl-CoA. 2 Acetyl-CoA <=> CoA + Acetoacetyl-CoA (R00238, EC 2.3.1.16, 2.3.1.9). Catalysed by acetyl-CoA C-acetyltransferase: RE735_02400; acetyl-CoA acyltransferase: RE735_04240.
- [Dihydrolipoyllysine-residue (2-methylpropanoyl)transferase] S-(2-methylpropanoyl)dihydrolipoyllysine => 2-Methylpropanoyl-CoA + Enzyme N6-(dihydrolipoyl)lysine. 2-Methylpropanoyl-CoA + Enzyme N6-(dihydrolipoyl)lysine <=> CoA + [Dihydrolipoyllysine-residue (2-methylpropanoyl)transferase] S-(2-methylpropanoyl)dihydrolipoyllysine (R02662, EC 2.3.1.168). Catalysed by 2-oxoisovalerate dehydrogenase E2 component (dihydrolipoyl transacylase): RE735_08990.
- 2-Methylpropanoyl-CoA => 2-Methylprop-2-enoyl-CoA. 2-Methylpropanoyl-CoA + Acceptor <=> 2-Methylprop-2-enoyl-CoA + Reduced acceptor (R02661, EC 1.3.8.1). Catalysed by butyryl-CoA dehydrogenase: RE735_02415.
- (S)-Methylmalonate semialdehyde => Methylmalonate. (S)-Methylmalonate semialdehyde + NAD+ + H2O <=> Methylmalonate + NADH + H+ (R03869, EC 1.2.1.3). Catalysed by aldehyde dehydrogenase (NAD+): RE735_02070, RE735_10430.
- L-Valine <=> 3-Methyl-2-oxobutanoic acid. L-Valine + 2-Oxoglutarate <=> 3-Methyl-2-oxobutanoic acid + L-Glutamate (R01214, EC 2.6.1.42). Catalysed by branched-chain amino acid aminotransferase: RE735_01775, ilvE.
- L-Valine <=> 3-Methyl-2-oxobutanoic acid. L-Valine + H2O + NAD+ <=> 3-Methyl-2-oxobutanoic acid + Ammonia + NADH + H+ (R01434, EC 1.4.1.9). Catalysed by leucine dehydrogenase: bcd.
- 2-Methyl-3-oxopropanoate => Propanoyl-CoA. 2-Methyl-3-oxopropanoate + CoA + NAD+ <=> Propanoyl-CoA + CO2 + NADH + H+ (R00922, EC 1.2.1.27). Catalysed by malonate-semialdehyde dehydrogenase (acetylating) / methylmalonate-semialdehyde dehydrogenase: RE735_10785.
- L-Isoleucine <=> (S)-3-Methyl-2-oxopentanoic acid. L-Isoleucine + 2-Oxoglutarate <=> (S)-3-Methyl-2-oxopentanoic acid + L-Glutamate (R02199, EC 2.6.1.42). Catalysed by branched-chain amino acid aminotransferase: RE735_01775, ilvE.
- L-3-Aminoisobutanoate <=> (S)-Methylmalonate semialdehyde. L-3-Aminoisobutanoate + 2-Oxoglutarate <=> (S)-Methylmalonate semialdehyde + L-Glutamate (R04188, EC 2.6.1.22). Catalysed by 4-aminobutyrate aminotransferase / (S)-3-amino-2-methylpropionate transaminase / 5-aminovalerate transaminase: gabT (RE735_17015).
